# Steroid biosynthesis - Rhinopithecus roxellana (golden snub-nosed monkey)
KEGG pathway rro00100
Organism: Rhinopithecus roxellana (golden snub-nosed monkey) (Eukaryotes > Animals > Mammals > Primates)
Genes are placed on KEGG's reference pathway by orthology. The organism may not use every step.
Class: Metabolism > Lipid metabolism

[Cholesterol biosynthesis, FPP => cholesterol (module M00101, complete in this genome)]
(1) trans,trans-Farnesyl diphosphate => Presqualene diphosphate. 2 trans,trans-Farnesyl diphosphate <=> Diphosphate + Presqualene diphosphate (R00702, EC 2.5.1.21). Catalysed by farnesyl-diphosphate farnesyltransferase: FDFT1 (104679113).
(2) Presqualene diphosphate => Squalene. Presqualene diphosphate + NADPH + H+ <=> Diphosphate + Squalene + NADP+ (R02872, EC 2.5.1.21). Catalysed by farnesyl-diphosphate farnesyltransferase: FDFT1.
(3) Squalene => (S)-2,3-Epoxysqualene. Squalene + Oxygen + [Reduced NADPH---hemoprotein reductase] <=> (S)-2,3-Epoxysqualene + [Oxidized NADPH---hemoprotein reductase] + H2O (R02874, EC 1.14.14.17). Catalysed by squalene monooxygenase: SQLE (104662802).
(4) (S)-2,3-Epoxysqualene <=> Lanosterol (R03199, EC 5.4.99.7). Catalysed by lanosterol synthase: LSS (104667600).
(5) Lanosterol => 4,4-Dimethyl-5alpha-cholesta-8,14,24-trien-3beta-ol. Lanosterol + 3 [Reduced NADPH---hemoprotein reductase] + 3 Oxygen <=> 4,4-Dimethyl-5alpha-cholesta-8,14,24-trien-3beta-ol + Formate + 3 [Oxidized NADPH---hemoprotein reductase] + 4 H2O (R05640, EC 1.14.14.154). Catalysed by sterol 14alpha-demethylase: 104654375.
(6) 4,4-Dimethyl-5alpha-cholesta-8,14,24-trien-3beta-ol => 14-Demethyllanosterol. 14-Demethyllanosterol + NADP+ <=> 4,4-Dimethyl-5alpha-cholesta-8,14,24-trien-3beta-ol + NADPH + H+ (R05639, EC 1.3.1.70). Catalysed by Delta14-sterol reductase: TM7SF2 (104662828); Delta14-sterol reductase (lamin-B receptor): LBR (104668573).
(7) 14-Demethyllanosterol => 4alpha-Methylzymosterol-4-carboxylate. 14-Demethyllanosterol + 6 Ferrocytochrome b5 + 3 Oxygen + 6 H+ <=> 4alpha-Methylzymosterol-4-carboxylate + 6 Ferricytochrome b5 + 4 H2O (R07509, EC 1.14.18.9). Catalysed by methylsterol monooxygenase: MSMO1 (104663423).
(8) 4alpha-Methylzymosterol-4-carboxylate => 3-Keto-4-methylzymosterol. 4alpha-Methylzymosterol-4-carboxylate + NADP+ <=> 3-Keto-4-methylzymosterol + NADPH + H+ + CO2 (R07494, EC 1.1.1.170). Catalysed by sterol-4alpha-carboxylate 3-dehydrogenase (decarboxylating): NSDHL (104654022).
(9) 3-Keto-4-methylzymosterol => 4alpha-Methylzymosterol. 3-Keto-4-methylzymosterol + NADPH + H+ <=> 4alpha-Methylzymosterol + NADP+ (R07495, EC 1.1.1.270). Catalysed by 17beta-estradiol 17-dehydrogenase / 3beta-hydroxysteroid 3-dehydrogenase: HSD17B7 (104656967).
(10) 4alpha-Methylzymosterol => 4alpha-Carboxy-5alpha-cholesta-8,24-dien-3beta-ol. 4alpha-Methylzymosterol + 6 Ferrocytochrome b5 + 3 Oxygen + 6 H+ <=> 4alpha-Carboxy-5alpha-cholesta-8,24-dien-3beta-ol + 6 Ferricytochrome b5 + 4 H2O (R12403, EC 1.14.18.9). Catalysed by methylsterol monooxygenase: MSMO1.
(11) 4alpha-Carboxy-5alpha-cholesta-8,24-dien-3beta-ol => Zymosterone. 4alpha-Carboxy-5alpha-cholesta-8,24-dien-3beta-ol + NADP+ <=> Zymosterone + NADPH + H+ + CO2 (R12404, EC 1.1.1.170). Catalysed by sterol-4alpha-carboxylate 3-dehydrogenase (decarboxylating): NSDHL.
(12) Zymosterone => Zymosterol. Zymosterone + NADPH + H+ <=> Zymosterol + NADP+ (R12405, EC 1.1.1.270). Catalysed by 17beta-estradiol 17-dehydrogenase / 3beta-hydroxysteroid 3-dehydrogenase: HSD17B7.
(13) Zymosterol <=> 5alpha-Cholest-8-en-3beta-ol. Zymosterol + NADPH + H+ <=> 5alpha-Cholest-8-en-3beta-ol + NADP+ (R07498, EC 1.3.1.72). Catalysed by Delta24-sterol reductase: DHCR24 (104669609).
(14) 5alpha-Cholest-8-en-3beta-ol => Lathosterol. Lathosterol <=> 5alpha-Cholest-8-en-3beta-ol (R03353, EC 5.3.3.5). Catalysed by cholestenol Delta-isomerase: EBP (104660666).
(15) Lathosterol => 7-Dehydrocholesterol. Lathosterol + 2 Ferrocytochrome b5 + Oxygen + 2 H+ <=> 7-Dehydrocholesterol + 2 Ferricytochrome b5 + 2 H2O (R07215, EC 1.14.19.20). Catalysed by Delta7-sterol 5-desaturase: SC5D (104657234).
(16) 7-Dehydrocholesterol => Cholesterol. Cholesterol + NAD+ <=> 7-Dehydrocholesterol + NADH + H+ (R01451, EC 1.3.1.21). Catalysed by 7-dehydrocholesterol reductase: DHCR7 (104677122). Alternatively: Cholesterol + NADP+ <=> 7-Dehydrocholesterol + NADPH + H+ (R01456, EC 1.3.1.21). Catalysed by 7-dehydrocholesterol reductase: DHCR7.

[Cholecalciferol biosynthesis (module M00103, complete in this genome)]
(1) 7-Dehydrocholesterol => Vitamin D3. 7-Dehydrocholesterol + hn <=> Vitamin D3 (R03311). Non-enzymatic.
(2) Vitamin D3 => Calcidiol. Calcidiol + [Oxidized NADPH---hemoprotein reductase] + H2O <=> Vitamin D3 + [Reduced NADPH---hemoprotein reductase] + Oxygen (R03611, EC 1.14.14.24). Catalysed by vitamin D 25-hydroxylase: 104681937.
(3) Calcidiol => Calcitriol. Calcidiol + 2 Reduced adrenal ferredoxin + 2 H+ + Oxygen <=> Calcitriol + Oxidized adrenal ferredoxin + H2O (R03610, EC 1.14.15.18). Catalysed by calcidiol 1-monooxygenase (25-hydroxyvitamin D3 1alpha-hydroxylase): 104682342.

[Further reactions]
- Obtusifoliol => 4alpha-Methyl-5alpha-ergosta-8,14,24(28)-trien-3beta-ol. Obtusifoliol + 3 [Reduced NADPH---hemoprotein reductase] + 3 Oxygen <=> 4alpha-Methyl-5alpha-ergosta-8,14,24(28)-trien-3beta-ol + Formate + 3 [Oxidized NADPH---hemoprotein reductase] + 4 H2O (R05731, EC 1.14.14.154). Catalysed by sterol 14alpha-demethylase: 104654375.
- 4alpha-Methyl-5alpha-ergosta-8,14,24(28)-trien-3beta-ol => 4alpha-Methylfecosterol. 4alpha-Methyl-5alpha-ergosta-8,14,24(28)-trien-3beta-ol + NADPH + H+ <=> 4alpha-Methylfecosterol + NADP+ (R07483, EC 1.3.1.70). Catalysed by Delta14-sterol reductase: TM7SF2.
- 4alpha-Methylfecosterol <=> 24-Methylenelophenol (R07484, EC 5.3.3.5). Catalysed by cholestenol Delta-isomerase: EBP.
- Delta7-Avenasterol => 5-Dehydroavenasterol. Delta7-Avenasterol + 2 Ferrocytochrome b5 + Oxygen + 2 H+ <=> 5-Dehydroavenasterol + 2 Ferricytochrome b5 + 2 H2O (R07486, EC 1.14.19.20). Catalysed by Delta7-sterol 5-desaturase: SC5D.
- 5-Dehydroavenasterol <=> Isofucosterol (R07487, EC 1.3.1.21). Catalysed by 7-dehydrocholesterol reductase: DHCR7.
- Isofucosterol => beta-Sitosterol. Isofucosterol + NADPH + H+ <=> beta-Sitosterol + NADP+ (R07488, EC 1.3.1.-). Catalysed by Delta24-sterol reductase: DHCR24.
- Episterol => 5-Dehydroepisterol. Episterol + 2 Ferrocytochrome b5 + Oxygen + 2 H+ <=> 5-Dehydroepisterol + 2 Ferricytochrome b5 + 2 H2O (R07491, EC 1.14.19.20). Catalysed by Delta7-sterol 5-desaturase: SC5D.
- 5-Dehydroepisterol <=> 24-Methylenecholesterol (R07492, EC 1.3.1.21). Catalysed by 7-dehydrocholesterol reductase: DHCR7.
- 24-Methylenecholesterol => Campesterol. 24-Methylenecholesterol + NADPH + H+ <=> Campesterol + NADP+ (R07493, EC 1.3.1.-). Catalysed by Delta24-sterol reductase: DHCR24.
- Episterol => 5,7,24(28)-Ergostatrienol. Episterol + 2 Ferrocytochrome b5 + Oxygen + 2 H+ <=> 5,7,24(28)-Ergostatrienol + 2 Ferricytochrome b5 + 2 H2O (R07505). Catalysed by Delta7-sterol 5-desaturase: SC5D.
- 24-Methylenecholesterol => 24-epi-Campesterol. 24-Methylenecholesterol + NADPH + H+ <=> 24-epi-Campesterol + NADP+ (R11096, EC 1.3.1.-). Catalysed by Delta24-sterol reductase: DHCR24.
- Lanosterol <=> 24,25-Dihydrolanosterol. Lanosterol + NADPH + H+ <=> 24,25-Dihydrolanosterol + NADP+ (R03689, EC 1.3.1.72). Catalysed by Delta24-sterol reductase: DHCR24.
- Lanosterol => 4,4-Dimethyl-5alpha-cholesta-8,14,24-trien-3beta-ol. Lanosterol + 6 Reduced ferredoxin + 6 H+ + 3 Oxygen <=> 4,4-Dimethyl-5alpha-cholesta-8,14,24-trien-3beta-ol + Formate + 6 Oxidized ferredoxin + 4 H2O (R12323, EC 1.14.15.36). Catalysed by sterol 14alpha-demethylase: 104654375.
- 14-Demethyllanosterol <=> 4,4-Dimethyl-5alpha-cholesta-8-en-3beta-ol. 14-Demethyllanosterol + NADPH + H+ <=> 4,4-Dimethyl-5alpha-cholesta-8-en-3beta-ol + NADP+ (R07499, EC 1.3.1.72). Catalysed by Delta24-sterol reductase: DHCR24.
- Zymosterol <=> 5alpha-Cholesta-7,24-dien-3beta-ol (R04804, EC 5.3.3.5). Catalysed by cholestenol Delta-isomerase: EBP.
- 7-Dehydrodesmosterol <=> 7-Dehydrocholesterol. 7-Dehydrodesmosterol + NADPH + H+ <=> 7-Dehydrocholesterol + NADP+ (R07507, EC 1.3.1.72). Catalysed by Delta24-sterol reductase: DHCR24.
- Lathosterol <=> 5alpha-Cholesta-7,24-dien-3beta-ol. Lathosterol + NADP+ <=> 5alpha-Cholesta-7,24-dien-3beta-ol + NADPH + H+ (R05703, EC 1.3.1.72). Catalysed by Delta24-sterol reductase: DHCR24.
- Cholesterol <=> Desmosterol. Cholesterol + NADP+ <=> Desmosterol + H+ + NADPH (R01457, EC 1.3.1.72). Catalysed by Delta24-sterol reductase: DHCR24.
- Cholesterol <=> Cholesterol ester. Acyl-CoA + Cholesterol <=> CoA + Cholesterol ester (R01461, EC 2.3.1.26). Catalysed by sterol O-acyltransferase: SOAT2 (104670609), SOAT1 (104672006).
- Cholesterol ester => Cholesterol. Cholesterol ester + H2O <=> Cholesterol + Fatty acid (R01462, EC 3.1.1.13). Catalysed by lysosomal acid lipase/cholesteryl ester hydrolase: LIPA (104675144); bile salt-stimulated lipase: CEL (104669739).
- Calcidiol => Secalciferol. Calcidiol + 2 Reduced adrenal ferredoxin + 2 H+ + Oxygen <=> Secalciferol + 2 Oxidized adrenal ferredoxin + H2O (R09516, EC 1.14.15.16). Catalysed by vitamin D3 24-hydroxylase: 104662355.
- Calcitriol => Calcitetrol. Calcitriol + 2 Reduced adrenal ferredoxin + 2 H+ + Oxygen <=> Calcitetrol + 2 Oxidized adrenal ferredoxin + H2O (R09515, EC 1.14.15.16). Catalysed by vitamin D3 24-hydroxylase: 104662355.

[Modules complete in this genome]
- Cholecalciferol biosynthesis (M00103)
- Cholesterol biosynthesis, FPP => cholesterol (M00101)
